# s100a11
Organism: Xenopus tropicalis

Receptors in cell-cell communication lists:
- alcam: listed by ConnectomeDB2025; inferred from the human pair; PMID 27151304
- anxa2: listed by ConnectomeDB2025; inferred from the human pair; PMID 15788416, 28669632
- bcam: listed by ConnectomeDB2025; inferred from the human pair; PMID 16948116, 22783409, 28504650
- ccr2: listed by ConnectomeDB2025; inferred from the human pair; PMID 30713770
- cd36: listed by ConnectomeDB2025; inferred from the human pair; PMID 11141076
- cd68: listed by ConnectomeDB2025; inferred from the human pair; PMID 27312849
- cd69: listed by ConnectomeDB2025; inferred from the human pair; PMID 26296369
- cxcr3: listed by ConnectomeDB2025; inferred from the human pair; PMID 30713770
- egfr: listed by ConnectomeDB2025; inferred from the human pair; PMID 30083275
- emb: listed by ConnectomeDB2025; inferred from the human pair; PMID 30041429
- erbb3: listed by ConnectomeDB2025; inferred from the human pair; PMID 30083275
- erbb4: listed by ConnectomeDB2025; inferred from the human pair; PMID 30083275
- iqgap3: listed by ConnectomeDB2025; inferred from the human pair; PMID 17767165, 26329314, 24643522
- mcam: listed by ConnectomeDB2025; inferred from the human pair; PMID 27151304
- nptn: listed by ConnectomeDB2025; inferred from the human pair; PMID 27388991
- tlr2: listed by ConnectomeDB2025; inferred from the human pair; PMID 26329314